KDO(2)-lipid A biosynthesis in Aestuariirhabdus litorea

Class: Glycolipid biosynthesis. Proteins placed by automatic annotation (unreviewed entries).

Sub-pathway: KDO(2)-lipid A from CMP-3-deoxy-D-manno-octulosonate and lipid IV(A)
Step 3 of 4: Kdo2-lipid IVA acyltransferase (EC 2.3.1.241). Genes: lpxL (D0544_03565, A0A3P3VP63)
  an alpha-Kdo-(2->4)-alpha-Kdo-(2->6)-lipid IVA + a fatty acyl-[ACP] = an alpha-Kdo-(2->4)-alpha-Kdo-(2->6)-(acyl)-lipid IVA + holo-[ACP] [RHEA:69396]

Not placed at a step:
Other members. Genes: acpP (D0544_06270, A0A3P3VQG9)
